Vibrio_splendidus_S51_bc46_testmultiplegenomes (TheMEMOLab/SalmonMicrobialGenomeAtlas_SMGA): Glyoxylate and dicarboxylate metabolism
Organism: Vibrio splendidus
11 reactions and 19 genes.

1. (R)-3-Hydroxybutanoyl-CoA:NADP+ oxidoreductase
   (R)-3-hydroxybutanoyl-CoA(4-) + NADP+ ⇌ Acetoacetyl-CoA + H+ + NADPH  (cytosol)
   Genes: Vibrio_splendidus_S51_bc46__testmultiplegenomes.RAST.CDS.3272

2. Formate Dehydrogenase, EC 1.2.1.2
   Formate + NAD+ → CO2 + NADH  (cytosol)
   Genes: Vibrio_splendidus_S51_bc46__testmultiplegenomes.RAST.CDS.1655 or Vibrio_splendidus_S51_bc46__testmultiplegenomes.RAST.CDS.1244 or (Vibrio_splendidus_S51_bc46__testmultiplegenomes.RAST.CDS.2082 or Vibrio_splendidus_S51_bc46__testmultiplegenomes.RAST.CDS.2081)

3. Glyoxylate synthase, reversible
   CoA + H+ + L-malate ⇌ Acetyl-CoA + glyoxylate + H2O  (cytosol)
   Genes: Vibrio_splendidus_S51_bc46__testmultiplegenomes.RAST.CDS.3901 or Vibrio_splendidus_S51_bc46__testmultiplegenomes.RAST.CDS.4392

4. glyoxalate carboligase, EC 4.1.1.47
   2 glyoxylate + H+ → 2-Hydroxy-3-oxopropanoate + CO2  (cytosol)
   Genes: Vibrio_splendidus_S51_bc46__testmultiplegenomes.RAST.CDS.4393

5. hydroxypyruvate isomerase, EC 5.3.1.22
   3-hydroxypyruvate ⇌ 2-Hydroxy-3-oxopropanoate  (cytosol)
   Genes: Vibrio_splendidus_S51_bc46__testmultiplegenomes.RAST.CDS.4394

6. tartronate semialdehyde reductase irreversible
   2-Hydroxy-3-oxopropanoate + H+ + NADH → D-glycerate + NAD+  (cytosol)
   Genes: Vibrio_splendidus_S51_bc46__testmultiplegenomes.RAST.CDS.4246 or Vibrio_splendidus_S51_bc46__testmultiplegenomes.RAST.CDS.4395 or Vibrio_splendidus_S51_bc46__testmultiplegenomes.RAST.CDS.4249

7. Glycerate Kinase, EC 2.7.1.165, 2.7.1.31
   ATP + D-glycerate → D-Glycerate 2-phosphate + ADP + H+  (cytosol)
   Genes: Vibrio_splendidus_S51_bc46__testmultiplegenomes.RAST.CDS.4396

8. tartronate semialdehyde reductase, NADP
   2-Hydroxy-3-oxopropanoate + H+ + NADPH ⇌ D-glycerate + NADP+  (cytosol)
   Genes: Vibrio_splendidus_S51_bc46__testmultiplegenomes.RAST.CDS.4246 or Vibrio_splendidus_S51_bc46__testmultiplegenomes.RAST.CDS.4249 or Vibrio_splendidus_S51_bc46__testmultiplegenomes.RAST.CDS.4395

9. Glyoxylate Oxidase
   glyoxylate + H2O + NAD+ → 2 H+ + NADH + oxalate(2-)  (cytosol)
   Genes: Vibrio_splendidus_S51_bc46__testmultiplegenomes.RAST.CDS.4151 or Vibrio_splendidus_S51_bc46__testmultiplegenomes.RAST.CDS.4494 or Vibrio_splendidus_S51_bc46__testmultiplegenomes.RAST.CDS.1879 or Vibrio_splendidus_S51_bc46__testmultiplegenomes.RAST.CDS.4463

10. Glycolate Dehydrogenase (NADP), EC 1.1.1.79
   glyoxylate + H+ + NADPH → glycolate + NADP+  (cytosol)
   Genes: Vibrio_splendidus_S51_bc46__testmultiplegenomes.RAST.CDS.362

11. Phosphoglycolate Phosphatase, EC 3.1.3.18
   2-phosphonatoglycolate(3-) + H2O → glycolate + phosphate  (cytosol)
   Genes: Vibrio_splendidus_S51_bc46__testmultiplegenomes.RAST.CDS.2913

Genes: Vibrio_splendidus_S51_bc46__testmultiplegenomes.RAST.CDS.3272, Vibrio_splendidus_S51_bc46__testmultiplegenomes.RAST.CDS.1655, Vibrio_splendidus_S51_bc46__testmultiplegenomes.RAST.CDS.1244, Vibrio_splendidus_S51_bc46__testmultiplegenomes.RAST.CDS.2082, Vibrio_splendidus_S51_bc46__testmultiplegenomes.RAST.CDS.2081, Vibrio_splendidus_S51_bc46__testmultiplegenomes.RAST.CDS.4393, Vibrio_splendidus_S51_bc46__testmultiplegenomes.RAST.CDS.4151, Vibrio_splendidus_S51_bc46__testmultiplegenomes.RAST.CDS.4494, Vibrio_splendidus_S51_bc46__testmultiplegenomes.RAST.CDS.1879, Vibrio_splendidus_S51_bc46__testmultiplegenomes.RAST.CDS.4463, Vibrio_splendidus_S51_bc46__testmultiplegenomes.RAST.CDS.3901, Vibrio_splendidus_S51_bc46__testmultiplegenomes.RAST.CDS.4392, Vibrio_splendidus_S51_bc46__testmultiplegenomes.RAST.CDS.4396, Vibrio_splendidus_S51_bc46__testmultiplegenomes.RAST.CDS.362, Vibrio_splendidus_S51_bc46__testmultiplegenomes.RAST.CDS.4394, Vibrio_splendidus_S51_bc46__testmultiplegenomes.RAST.CDS.2913, Vibrio_splendidus_S51_bc46__testmultiplegenomes.RAST.CDS.4246, Vibrio_splendidus_S51_bc46__testmultiplegenomes.RAST.CDS.4395, Vibrio_splendidus_S51_bc46__testmultiplegenomes.RAST.CDS.4249